A KEGG organism pathway
Organism: Pseudomonas alabamensis USDA-ARS-USMARC-56711
The steps and any description are KEGG's general ones. This genome's genes are matched to them by orthology.
Only part of this genome's gene assignments is listed here.

[Reactions]
epsilon-Caprolactone => 6-Hydroxyhexanoic acid. epsilon-Caprolactone + H2O <=> 6-Hydroxyhexanoic acid (R03751, EC 3.1.1.17). Catalysed by gluconolactonase: APT63_10020, APT63_10205.

This pathway is Caprolactam degradation - Pseudomonas alabamensis USDA-ARS-USMARC-56711.
KEGG pathway pass00930
Class: Metabolism > Xenobiotics biodegradation and metabolism
